Glycolysis in Cryobacterium melibiosiphilum

Class: Carbohydrate degradation. Proteins placed by automatic annotation (unreviewed entries).

Sub-pathway: D-glyceraldehyde 3-phosphate and glycerone phosphate from D-glucose
Step 3 of 4: 6-phosphofructokinase (EC 2.7.1.11). Genes: pfkA (D6T64_15205, A0A3A5MHI0)
  beta-D-fructose 6-phosphate + ATP = beta-D-fructose 1,6-bisphosphate + ADP + H(+) [RHEA:16109]
Step 4 of 4: fructose-bisphosphate aldolase (EC 4.1.2.13). Genes: D6T64_17075 (A0A3A5MJ70)
  beta-D-fructose 1,6-bisphosphate = D-glyceraldehyde 3-phosphate + dihydroxyacetone phosphate [RHEA:14729]

Sub-pathway: D-glyceraldehyde 3-phosphate from glycerone phosphate
Step 1 of 1: triose-phosphate isomerase (EC 5.3.1.1). Genes: D6T64_19110 (A0A3A5MKS1), tpiA (D6T64_15405, A0A3A5MM85)
  D-glyceraldehyde 3-phosphate = dihydroxyacetone phosphate [RHEA:18585]

Sub-pathway: pyruvate from D-glyceraldehyde 3-phosphate
Step 2 of 5: phosphoglycerate kinase (EC 2.7.2.3). Genes: pgk (D6T64_15400, A0A3A5MDA8)
  (2R)-3-phosphoglycerate + ATP = (2R)-3-phospho-glyceroyl phosphate + ADP [RHEA:14801]
Step 3 of 5: phosphoglycerate mutase (2,3-diphosphoglycerate-dependent) (EC 5.4.2.11); phosphoglycerate mutase (2,3-diphosphoglycerate-independent) (EC 5.4.2.12). Genes: gpmA (D6T64_17960, A0A3A5M9A7)
  (2R)-2-phosphoglycerate = (2R)-3-phosphoglycerate [RHEA:15901]
Step 4 of 5: phosphopyruvate hydratase (EC 4.2.1.11). Genes: eno (D6T64_17240, A0A3A5MFX8)
  (2R)-2-phosphoglycerate = phosphoenolpyruvate + H2O [RHEA:10164]
Step 5 of 5: pyruvate kinase (EC 2.7.1.40). Genes: pyk (D6T64_05600, A0A3A5MPR2)
  pyruvate + ATP = phosphoenolpyruvate + ADP + H(+) [RHEA:18157]

Not placed at a step:
Other members. Genes: pgi (D6T64_15435, A0A3A5MCD5)
